Cellular respiration > oxidative phosphorylation > NADH dehydrogenase complex > module Q (electron output) > component NQO5/ND9
Chenopodium quinoa, MapMan bin assignment (MapMan store resource 546)

Identifier: 2.4.1.2.2
Parent bin: Cellular respiration > oxidative phosphorylation > NADH dehydrogenase complex > module Q (electron output)

Genes assigned to this bin (1):
- yp_009561128.1
